Organism: Burkholderia diffusa. Proteins placed by automatic annotation (unreviewed entries).

Member: phosphoenolpyruvate carboxykinase (GTP) (EC 4.1.1.32). Genes: pckG (BDI24065_02255, A0A6P2JY71)
  oxaloacetate + GTP = phosphoenolpyruvate + GDP + CO2 [RHEA:10388]
Member: pyruvate, water dikinase (EC 2.7.9.2). Genes: BDI24065_02795 (A0A6P2KZH6), BDI24065_05906 (A0A6P2QVL3)
  pyruvate + ATP + H2O = phosphoenolpyruvate + AMP + phosphate + 2 H(+) [RHEA:11364]
Member: glucose-6-phosphate isomerase (EC 5.3.1.9). Genes: pgi (BDI24065_06068, A0A6P2QRN2)
  alpha-D-glucose 6-phosphate = beta-D-fructose 6-phosphate [RHEA:11816]
Member: triose-phosphate isomerase (EC 5.3.1.1). Genes: tpiA (BDI24065_03473, A0A6P2M2L7)
  D-glyceraldehyde 3-phosphate = dihydroxyacetone phosphate [RHEA:18585]
Member: pyruvate carboxylase (EC 6.4.1.1). Genes: BDI24065_05154 (A0A6P2PDT2)
  hydrogencarbonate + pyruvate + ATP = oxaloacetate + ADP + phosphate + H(+) [RHEA:20844]

Pathway: gluconeogenesis (carbohydrate biosynthesis) in Burkholderia diffusa.
